Pathway: Fructose and mannose metabolism - Streptomyces castrisilvae
KEGG pathway scat00051
Organism: Streptomyces castrisilvae (Prokaryotes > Bacteria > Actinomycetota > Streptomyces)
The steps and any description are KEGG's general ones. This genome's genes are matched to them by orthology.
Only part of this genome's gene assignments is listed here.
Class: Metabolism > Carbohydrate metabolism

## GDP-Man biosynthesis, Fru-6P => GDP-Man (module M01000, complete in this genome)
1) D-Fructose 6-phosphate <=> D-Mannose 6-phosphate. D-Mannose 6-phosphate <=> D-Fructose 6-phosphate (R00772, EC 5.3.1.8). Catalysed by mannose-6-phosphate isomerase: manA (P8A18_12175).
2) D-Mannose 6-phosphate <=> D-Mannose 1-phosphate (R01818, EC 5.4.2.8). Catalysed by phosphomannomutase: P8A18_00500.
3) D-Mannose 1-phosphate => GDP-mannose. GTP + D-Mannose 1-phosphate <=> Diphosphate + GDP-mannose (R00885, EC 2.7.7.13). Catalysed by mannose-1-phosphate guanylyltransferase: P8A18_12240.

## Further reactions
  GDP-mannose => GDP-4-dehydro-6-deoxy-D-mannose. GDP-mannose <=> GDP-4-dehydro-6-deoxy-D-mannose + H2O (R00888, EC 4.2.1.47). Catalysed by GDPmannose 4,6-dehydratase: gmd (P8A18_01445).
  D-Fructose => D-Fructose 6-phosphate. ATP + D-Fructose <=> ADP + D-Fructose 6-phosphate (R00760, EC 2.7.1.4). Catalysed by fructokinase: P8A18_24350.
  D-Fructose 1,6-bisphosphate => D-Fructose 6-phosphate. D-Fructose 1,6-bisphosphate + H2O <=> D-Fructose 6-phosphate + Orthophosphate (R00762, EC 3.1.3.11). Catalysed by fructose-1,6-bisphosphatase II: glpX (P8A18_22490).
  D-Fructose 1,6-bisphosphate <=> D-Glyceraldehyde 3-phosphate. D-Fructose 1,6-bisphosphate <=> Glycerone phosphate + D-Glyceraldehyde 3-phosphate (R01068, EC 4.1.2.13). Catalysed by fructose-bisphosphate aldolase, class II: P8A18_03190.
  D-Glyceraldehyde 3-phosphate <=> Glycerone phosphate (R01015, EC 5.3.1.1). Catalysed by triosephosphate isomerase (TIM): tpiA (P8A18_06780).
  D-Fructose 1-phosphate <=> Glycerone phosphate + D-Glyceraldehyde (R02568, EC 4.1.2.13). Catalysed by fructose-bisphosphate aldolase, class II: P8A18_03190.
  L-Rhamnose <=> L-Rhamnulose (R02437, EC 5.3.1.14). Catalysed by L-rhamnose isomerase / sugar isomerase: rhaI (P8A18_00270).
  alpha-D-Glucose <=> D-Fructose (R00878, EC 5.3.1.5). Catalysed by xylose isomerase: xylA (P8A18_29975).

## Modules complete in this genome
  GDP-Man biosynthesis, Fru-6P => GDP-Man (M01000)
